MapMan bin: Coenzyme metabolism > chlorophyll metabolism > chlorophyll catabolism > PAO-phyllobilin pathway > magnesium dechelatase (SGR)
Species: Solanum tuberosum
Database: MapMan bin assignment (PLAZA 5.0)
Identifier: 7.13.2.5.1
Parent bin: Coenzyme metabolism > chlorophyll metabolism > chlorophyll catabolism > PAO-phyllobilin pathway

Genes assigned to this bin (4):
- LOC102586926 (protein STAY-GREEN LIKE, chloroplastic)
- LOC102599319 (protein STAY-GREEN, chloroplastic-like)
- PGSC0003DMG400004252
- PGSC0003DMG400010798
